# Protein modification > lipidation > Cys-linked prenylation > type-I protein prenyltransferase heterodimer > subunit beta

Organism: Carpinus fangiana
Source: MapMan bin assignment (PLAZA 5.0)

Genes assigned to this bin (2):
- Cfa007428
- Cfa001493

Identifier: 18.3.2.1.2
Parent bin: Protein modification > lipidation > Cys-linked prenylation > type-I protein prenyltransferase heterodimer
